A KEGG organism pathway
Organism: Kwoniella bestiolae (Eukaryotes > Fungi > Basidiomycetes > Tremellomycetes)
Genes are placed on KEGG's reference pathway by orthology. The organism may not use every step.

## Genes
I302_104428 (30207532): (RefSeq) uncharacterized protein [K00921; EC 2.7.1.150]
I302_106678 (30210459): (RefSeq) uncharacterized protein [K00921; EC 2.7.1.150]
I302_100603 (30208376): (RefSeq) uncharacterized protein [K01052; EC 3.1.1.13]
I302_105617 (30209135): (RefSeq) uncharacterized protein [K01074; EC 3.1.2.22]
I302_109181 (30212726): (RefSeq) uncharacterized protein [K01192; EC 3.2.1.25]
I302_104666 (30213664): (RefSeq) uncharacterized protein [K01195; EC 3.2.1.31]
I302_100399 (30208172): (RefSeq) uncharacterized protein [K01379; EC 3.4.23.5]
I302_104169 (30207276): (RefSeq) uncharacterized protein [K01382; EC 3.4.23.34]
I302_102507 (30205597): (RefSeq) uncharacterized protein [K01565; EC 3.10.1.1]
I302_102800 (30205894): V-type H+-transporting ATPase subunit H [K02144]
I302_108970 (30212510): (RefSeq) V-type proton ATPase catalytic subunit A isoform 2 [K02145; EC 7.1.2.2]
I302_103374 (30206474): V-type H+-transporting ATPase subunit d [K02146]
I302_108356 (30211670): V-type H+-transporting ATPase subunit B [K02147]
I302_102182 (30205268): V-type H+-transporting ATPase subunit C [K02148]
I302_107880 (30210777): V-type H+-transporting ATPase subunit D [K02149]
I302_101993 (30205076): V-type H+-transporting ATPase subunit E [K02150]
I302_101200 (30208972): V-type H+-transporting ATPase subunit F [K02151]
I302_101604 (30204684): V-type H+-transporting ATPase subunit G [K02152]
I302_106253 (30209776): V-type H+-transporting ATPase subunit e [K02153]
I302_106517 (30210622): V-type H+-transporting ATPase subunit a [K02154]
I302_103585 (30206685): V-type H+-transporting ATPase 16kDa proteolipid subunit [K02155]
I302_106062 (30209586): V-type H+-transporting ATPase 16kDa proteolipid subunit [K02155]
I302_100137 (30207912): V-type H+-transporting ATPase 21kDa proteolipid subunit [K03661]
I302_100047 (30207818): clathrin heavy chain [K04646]
I302_101039 (30208814): (RefSeq) uncharacterized protein [K07203; EC 2.7.11.1]
I302_105996 (30209519): regulatory associated protein of mTOR [K07204]
I302_106578 (30210559): regulatory associated protein of mTOR [K07204]
I302_103818 (30206922): (RefSeq) uncharacterized protein [K07897; EC 3.6.5.2]
I302_107746 (30210914): ADP-ribosylation factor-like protein 8 [K07955]
I302_104554 (30207658): target of rapamycin complex subunit LST8 [K08266]
I302_105916 (30209439): vesicle-associated membrane protein 7 [K08515]
I302_102055 (30205139): cation-dependent mannose-6-phosphate receptor [K10089]
I302_108245 (30211788): telomere length regulation protein [K11137]
I302_107453 (30211205): AP-2 complex subunit alpha [K11824]
I302_104926 (30213402): AP-2 complex subunit beta-1 [K11825]
I302_105229 (30212915): AP-2 complex subunit mu-1 [K11826]
I302_101326 (30204408): AP-2 complex subunit sigma-1 [K11827]
I302_107225 (30211439): (RefSeq) uncharacterized protein [K12350; EC 3.1.4.12]
I302_105795 (30209315): cystinosin [K12386]
I302_101464 (30204546): battenin [K12389]
I302_105816 (30209337): AP-1 complex subunit gamma-1 [K12391]
I302_103666 (30206770): AP-1 complex subunit beta-1 [K12392]
I302_107587 (30211072): AP-1 complex subunit mu [K12393]
I302_107763 (30210897): AP-1 complex subunit sigma 1/2 [K12394]
I302_108693 (30212228): AP-3 complex subunit delta [K12396]
I302_102142 (30205230): AP-3 complex subunit beta [K12397]
I302_101575 (30204657): AP-3 complex subunit sigma [K12399]
I302_100641 (30208414): ADP-ribosylation factor-binding protein GGA [K12404]
I302_103972 (30207077): (RefSeq) uncharacterized protein [K13289; EC 3.4.16.5]
I302_101045 (30208820): (RefSeq) uncharacterized protein [K13289; EC 3.4.16.5]
I302_106465 (30210677): solute carrier family 36 (proton-coupled amino acid transporter) [K14209]
I302_105403 (30213083): solute carrier family 29 (equilibrative nucleoside transporter), member 1/2/3 [K15014]
I302_102986 (30206081): Ras-related GTP-binding protein A/B [K16185]
I302_102413 (30205502): Ras-related GTP-binding protein C/D [K16186]
I302_100727 (30208501): vacuolar protein sorting-associated protein 26A/B [K18466]
I302_105943 (30209466): vacuolar protein sorting-associated protein 29 [K18467]
I302_104394 (30207499): vacuolar protein sorting-associated protein 35 [K18468]
I302_104315 (30207422): vacuolar protein sorting-associated protein 13A/C [K19525]
I302_107004 (30210133): vacuolar protein sorting-associated protein 11 [K20179]
I302_105435 (30213115): vacuolar protein sorting-associated protein 16 [K20180]
I302_102024 (30205107): vacuolar protein sorting-associated protein 18 [K20181]
I302_108822 (30212360): vacuolar protein sorting-associated protein 33A [K20182]
I302_102217 (30205306): Vam6/Vps39-like protein vacuolar protein sorting-associated protein 39 [K20183]
I302_108270 (30211762): vacuolar protein sorting-associated protein 41 [K20184]
I302_105365 (30213048): TELO2-interacting protein 1 [K20403]
I302_108065 (30211968): oxysterol-binding protein 1 [K20456]
I302_108806 (30212343): phosphatidylinositol 3,5-bisphosphate 5-phosphatase [K22913; EC 3.1.3.-]
I302_103710 (30206812): rabconnectin-3a [K24155]
I302_108771 (30212307): rabconnectin-3b [K24738]

This pathway is Lysosome - Kwoniella bestiolae.
KEGG pathway kbi04142
Class: Cellular Processes > Transport and catabolism
